Target: Mpv17
Organism: Mus musculus (translated from human by orthology)
Evidence: text mining, prediction, high-throughput screens or automatic expansion of pathway diagrams; not curated as such by hand
Identifier: P19258
Protein name: Mitochondrial inner membrane protein Mpv17

Text-mined or predicted regulation:
1. Transcription factors without a cited paper, each regulates transcription of Mpv17: Cebpa, Ctcf, Ets1, Fos, Gata2, Hnf4a, Mitf, Stat1, Tfap2c [PAZAR, DoRothEA confidence D]; Fosl2, Jund, Usf1 [ENCODE-proximal]; Spi1 [HOCOMOCO, PAZAR, DoRothEA confidence C]